Fructose and mannose metabolism in Penicillium digitatum
Subsystem of Pdigitatum (Penicillium-GEMs), a genome-scale metabolic model of Penicillium digitatum. It holds 3 reactions and 4 genes.
The model file names no subsystems; reactions are grouped by the subsystem or pathway that their identifiers have in BiGG, VMH, KEGG or MetaCyc, so a group may be only a fragment of its pathway.

1. no name MANNPGUANYLTRANGDP-RXN
   GDP + H+ + alpha-D-mannose 1-phosphate ⇌ GDP-alpha-D-mannose + phosphate  (CCO-CYTOSOL)
   Genes: 8517

2. no name _3.1.3.54-RXN
   H2O + beta-D-fructose 2,6-bisphosphate → phosphate + beta-D-fructose-2-phosphate  (CCO-CYTOSOL)
   Genes: 5846

3. no name MANNITOL-2-DEHYDROGENASE-NADP+-RXN
   NADP+ + D-mannitol ⇌ NADPH + H+ + keto-D-fructose  (CCO-CYTOSOL)
   Genes: 7111 or 7431

Genes: 8517, 5846, 7111, 7431